One subsystem of Path2Models BMID000000141114, a genome-scale metabolic model of Cyanothece sp. (strain PCC 7424): 20 reactions and 29 genes.
The model assigns no subsystems; reactions are grouped by the KEGG pathway of their KEGG reaction, so a group may be only a fragment of its pathway. Arrows are two-way because the pipeline did not curate directions.

1. pyruvate:pyruvate acetaldehydetransferase (decarboxylating), EC 2.2.1.6, 4.1.3.18
   H(+) + 2 pyruvate <-> CO(2) + 2-acetyllactate  (intracellular)
   Genes: PCC7424_0688 or PCC7424_1457 or PCC7424_4988 or MetaCyc_GJP7_692_MONOMER or MetaCyc_GJP7_5043_MONOMER or MetaCyc_GJP7_1475_MONOMER
   KEGG R00006, R00226

2. 2,3-Dihydroxy-3-methylbutanoate:NADP+ oxidoreductase (isomerizing), EC 1.1.1.86
   H(+) + 2-acetyllactate + NADPH <-> NADP(+) + 2,3-dihydroxy-3-methylbutanoate  (intracellular)
   Genes: PCC7424_2051 or MetaCyc_GJP7_2073_MONOMER
   KEGG R03051, R04439

3. 2,3-Dihydroxy-3-methylbutanoate hydro-lyase, EC 4.2.1.9
   2,3-dihydroxy-3-methylbutanoate <-> H2O + 3-methyl-2-oxobutanoate  (intracellular)
   Genes: PCC7424_2821 or MetaCyc_GJP7_2855_MONOMER
   KEGG R01209, R04441

4. L-Valine:2-oxoglutarate aminotransferase, EC 2.6.1.42, 2.6.1.6
   3-methyl-2-oxobutanoate + L-glutamate <-> L-valine zwitterion + 2-oxoglutarate  (intracellular)
   Genes: PCC7424_4800 or PCC7424_2278 or MetaCyc_GJP7_4853_MONOMER
   KEGG R01214

5. 5,10-Methylenetetrahydrofolate:3-methyl-2-oxobutanoate hydroxymethyltransferase, EC 2.1.2.11
   (6R)-5,10-methylenetetrahydrofolate + H2O + 3-methyl-2-oxobutanoate <-> (6S)-5,6,7,8-tetrahydrofolate + 2-dehydropantoate  (intracellular)
   Genes: PCC7424_0966 or MetaCyc_GJP7_973_MONOMER
   KEGG R01226

6. (R)-Pantoate:NADP+ 2-oxidoreductase, EC 1.1.1.169
   H(+) + NADPH + 2-dehydropantoate <-> NADP(+) + (R)-pantoate  (intracellular)
   KEGG R02472

7. (R)-Pantoate:beta-alanine ligase (AMP-forming), EC 6.3.2.1
   H(+) + diphosphate(3-) + AMP + (R)-pantothenate <-> beta-alanine zwitterion + ATP + (R)-pantoate  (intracellular)
   Genes: PCC7424_5340 or MetaCyc_GJP7_5397_MONOMER
   KEGG R02473

8. L-aspartate 1-carboxy-lyase (beta-alanine-forming), EC 4.1.1.11, 4.1.1.15
   H(+) + L-aspartate(1-) <-> CO(2) + beta-alanine zwitterion  (intracellular)
   Genes: PCC7424_4323 or MetaCyc_GJP7_4373_MONOMER
   KEGG R00489

9. Pantothenate amidohydrolase, EC 3.5.1.22
   H2O + (R)-pantothenate <-> beta-alanine zwitterion + (R)-pantoate  (intracellular)
   Genes: PCC7424_5340
   KEGG R02474

10. N-[(R)-4'-Phosphopantothenoyl]-L-cysteine carboxy-lyase, EC 4.1.1.36
   H(+) + N-[(R)-4-phosphonatopantothenoyl]-L-cysteinate <-> CO(2) + D-pantetheine 4'-phosphate  (intracellular)
   Genes: PCC7424_4823 or MetaCyc_GJP7_4876_MONOMER
   KEGG R03269

11. ATP:pantothenate 4'-phosphotransferase, EC 2.7.1.33, 2.7.1.34
   H(+) + D-pantetheine 4'-phosphate + ADP <-> pantetheine + ATP  (intracellular)
   Genes: PCC7424_4170
   KEGG R02971

12. ATP:pantetheine-4'-phosphate adenylyltransferase, EC 2.7.7.3
   H(+) + ATP + D-pantetheine 4'-phosphate <-> diphosphate(3-) + 3'-dephospho-CoA(2-)  (intracellular)
   Genes: PCC7424_1994 or MetaCyc_GJP7_2016_MONOMER
   KEGG R03035

13. ATP:dephospho-CoA 3'-phosphotransferase, EC 2.7.1.24
   H(+) + CoA + ADP <-> ATP + 3'-dephospho-CoA(2-)  (intracellular)
   Genes: PCC7424_3172 or MetaCyc_GJP7_3211_MONOMER
   KEGG R00130

14. Dephospho-CoA nucleotidohydrolase, EC 3.6.1.9
   H2O + 3'-dephospho-CoA(2-) <-> 2 H(+) + AMP + D-pantetheine 4'-phosphate  (intracellular)
   Genes: PCC7424_1994
   KEGG R03036

15. [Acyl-carrier-protein] 4'-pantetheine-phosphohydrolase, EC 3.1.4.14
   H2O + holo-[acyl-carrier protein] <-> apo-[acyl-carrier protein] + D-pantetheine 4'-phosphate  (intracellular)
   KEGG R01623

16. CoA:apo-[acyl-carrier-protein] pantetheinephosphotransferase, EC 2.7.8.-, 2.7.8.7
   CoA + apo-[acyl-carrier protein] <-> adenosine 3',5'-bisphosphate + holo-[acyl-carrier protein]  (intracellular)
   Genes: PCC7424_5313 or MetaCyc_GJP7_5370_MONOMER
   KEGG R01625

17. (R)-4'-Phosphopantothenate:L-cysteine ligase, EC 6.3.2.5
   H(+) + diphosphate(3-) + AMP + N-[(R)-4-phosphonatopantothenoyl]-L-cysteinate <-> ATP + (R)-4'-phosphopantothenate + L-cysteine zwitterion  (intracellular)
   Genes: PCC7424_4823
   KEGG R04230

18. (R)-4'-Phosphopantothenate:L-cysteine ligase, EC 6.3.2.5
   (R)-4'-phosphopantothenate + L-cysteine zwitterion + CTP(3-) <-> H(+) + diphosphate(3-) + CMP + N-[(R)-4-phosphonatopantothenoyl]-L-cysteinate  (intracellular)
   Genes: PCC7424_4823 or MetaCyc_GJP7_4876_MONOMER
   KEGG R04231

19. ATP:pantothenate 4'-phosphotransferase, EC 2.7.1.33
   H(+) + N-[(R)-4-phosphonatopantothenoyl]-L-cysteinate + ADP <-> ATP + N-[(R)-pantothenoyl]-L-cysteinate  (intracellular)
   Genes: PCC7424_4170
   KEGG R04391

20. ATP:pantothenate 4'-phosphotransferase, EC 2.7.1.33
   H(+) + (R)-4'-phosphopantothenate + ADP <-> ATP + (R)-pantothenate  (intracellular)
   Genes: PCC7424_4170 or MetaCyc_GJP7_4219_MONOMER
   KEGG R03018

Genes: PCC7424_4800, PCC7424_2278, MetaCyc_GJP7_4853_MONOMER, PCC7424_2821, MetaCyc_GJP7_2855_MONOMER, PCC7424_0688, PCC7424_1457, PCC7424_4988, MetaCyc_GJP7_692_MONOMER, MetaCyc_GJP7_5043_MONOMER, MetaCyc_GJP7_1475_MONOMER, PCC7424_5340, MetaCyc_GJP7_5397_MONOMER, PCC7424_4323, MetaCyc_GJP7_4373_MONOMER, PCC7424_3172, MetaCyc_GJP7_3211_MONOMER, PCC7424_4170, PCC7424_4823, MetaCyc_GJP7_4876_MONOMER, MetaCyc_GJP7_4219_MONOMER, PCC7424_0966, MetaCyc_GJP7_973_MONOMER, PCC7424_2051, MetaCyc_GJP7_2073_MONOMER, PCC7424_1994, MetaCyc_GJP7_2016_MONOMER, PCC7424_5313, MetaCyc_GJP7_5370_MONOMER

Subsystem: Pantothenate and CoA biosynthesis